Metabolic network bigg_Recon3D of Homo sapiens (Human): one group of reactions.

- AMP/ATP transporter, endoplasmic reticulum (ATP2ter): AMP [endoplasmic reticulum] + ATP [cytoplasm] <=> AMP [cytoplasm] + ATP [endoplasmic reticulum]
- Mitochondrial Carrier (MC) (r0812): AMP [peroxisome] + ATP [cytoplasm] <=> AMP [cytoplasm] + ATP [peroxisome]. Genes: SLC25A17
- ATP Exporter (ATP-E) (r1116): ATP [extracellular region] <=> ATP [cytoplasm]
- ATP transporter, peroxisomal (ATPtx): ATP [peroxisome] <=> ATP [cytoplasm]
- ATP diffusion in nucleus (ATPtn): ATP [cytoplasm] <=> ATP [nucleus]
- Alpha-Tocopherol (Vit. E) transport (AVITE1t): (+)-alpha-tocopherol [extracellular region] => (+)-alpha-tocopherol [cytoplasm]. Genes: NPC1L1 and SCARB1
- Alpha-tocotrienol (Vit. E) transport (AVITE2t): alpha-tocotrienol [extracellular region] => alpha-tocotrienol [cytoplasm]
- Transport of beta alanine into the intestinal cells by beta transport system (BALABETAtc): beta-alanine [extracellular region] + 2 Na(+) [extracellular region] + chloride [extracellular region] => beta-alanine [cytoplasm] + 2 Na(+) [cytoplasm] + chloride [cytoplasm]. Genes: SLC6A6
- Beta Alanine transport in via proton symport (BALAt2r): H(+) (translocated) [extracellular region] + beta-alanine [extracellular region] => H(+) (translocated) [cytoplasm] + beta-alanine [cytoplasm]. Genes: SLC36A1
- Transport of 3-hydroxy butyryl carnitine into extra cellular space (BCRNe): 3-hydroxybutyrylcarnitine [cytoplasm] => 3-hydroxybutyrylcarnitine [extracellular region]
- (R)-3-Hydroxybutanoate transport via H+ symport (BHBt): H(+) (translocated) [extracellular region] + (R)-3-hydroxybutanoate [extracellular region] <=> H(+) (translocated) [cytoplasm] + (R)-3-hydroxybutanoate [cytoplasm]
- (R)-3-Hydroxybutanoate mitochondrial transport via H+ symport (BHBtm): H(+) (translocated) [cytoplasm] + (R)-3-hydroxybutanoate [cytoplasm] <=> H(+) (translocated) [mitochondrion] + (R)-3-hydroxybutanoate [mitochondrion]
- Bilirubin beta-diglucuronide transport via bicarbonate countertransport (BILDGLCURt): hydrogencarbonate [extracellular region] + bilirubin IXalpha bis-beta-D-glucuronoside [cytoplasm] <=> hydrogencarbonate [cytoplasm] + bilirubin IXalpha bis-beta-D-glucuronoside [extracellular region]. Genes: SLCO1B1
- ATP-binding Cassette (ABC) (r0813): bilirubin IXalpha bis-beta-D-glucuronoside [endoplasmic reticulum] + ATP [endoplasmic reticulum] + H2O [endoplasmic reticulum] => bilirubin IXalpha bis-beta-D-glucuronoside [extracellular region] + ADP [endoplasmic reticulum] + H(+) [endoplasmic reticulum] + phosphate [endoplasmic reticulum]. Genes: ABCC3
- Bilirubin beta-diglucuronide transport MDR (BILDGLCURte): bilirubin IXalpha bis-beta-D-glucuronoside [cytoplasm] + ATP [cytoplasm] + H2O [cytoplasm] => bilirubin IXalpha bis-beta-D-glucuronoside [extracellular region] + ADP [cytoplasm] + H(+) [cytoplasm] + phosphate [cytoplasm]. Genes: ABCC1 or ABCC2 or ABCC3
- Organic anion transporter 5 Utilized transport (r2344): bilirubin IXalpha bis-beta-D-glucuronoside [extracellular region] <=> bilirubin IXalpha bis-beta-D-glucuronoside [cytoplasm]. Genes: SLC22A10
- Glucuronidated compound transport (BILDGLCURtr): bilirubin IXalpha bis-beta-D-glucuronoside [endoplasmic reticulum] <=> bilirubin IXalpha bis-beta-D-glucuronoside [cytoplasm]
- Bilirubin monoglucuronide transport via bicarbonate countertransport (BILGLCURt): hydrogencarbonate [extracellular region] + (4E,15E)-bilirubin IXalpha C8-beta-D-glucuronoside [cytoplasm] <=> hydrogencarbonate [cytoplasm] + (4E,15E)-bilirubin IXalpha C8-beta-D-glucuronoside [extracellular region]. Genes: SLCO1B3 or SLCO1B1
- HMR 1897 (HMR_1897): (4E,15E)-bilirubin IXalpha C8-beta-D-glucuronoside [endoplasmic reticulum] + ATP [endoplasmic reticulum] + H2O [endoplasmic reticulum] => (4E,15E)-bilirubin IXalpha C8-beta-D-glucuronoside [extracellular region] + ADP [endoplasmic reticulum] + H(+) [endoplasmic reticulum] + phosphate [endoplasmic reticulum]. Genes: ABCC1 or ABCC2
- Bilirubin monoglucuronide transport MDR (BILGLCURte): (4E,15E)-bilirubin IXalpha C8-beta-D-glucuronoside [cytoplasm] + ATP [cytoplasm] + H2O [cytoplasm] => (4E,15E)-bilirubin IXalpha C8-beta-D-glucuronoside [extracellular region] + ADP [cytoplasm] + H(+) [cytoplasm] + phosphate [cytoplasm]. Genes: ABCC1
- Organic anion transporter 5 Utilized transport (r2353): (4E,15E)-bilirubin IXalpha C8-beta-D-glucuronoside [extracellular region] <=> (4E,15E)-bilirubin IXalpha C8-beta-D-glucuronoside [cytoplasm]. Genes: SLC22A10
- Glucuronidated compound transport (BILGLCURtr): (4E,15E)-bilirubin IXalpha C8-beta-D-glucuronoside [endoplasmic reticulum] <=> (4E,15E)-bilirubin IXalpha C8-beta-D-glucuronoside [cytoplasm]
- Bilirubin transport via bicarbonate countertransport (BILIRUBt2): hydrogencarbonate [extracellular region] + (4Z,15Z)-bilirubin IXalpha [cytoplasm] <=> hydrogencarbonate [cytoplasm] + (4Z,15Z)-bilirubin IXalpha [extracellular region]. Genes: SLCO1B1
- Utilized transport (r1512): (4Z,15Z)-bilirubin IXalpha [extracellular region] => (4Z,15Z)-bilirubin IXalpha [cytoplasm]
- Lipid, flip-flop intracellular transport (BILIRUBtr): (4Z,15Z)-bilirubin IXalpha [endoplasmic reticulum] <=> (4Z,15Z)-bilirubin IXalpha [cytoplasm]
- Biocytin transport, nuclear (BIOCYTtn): biocytin [cytoplasm] <=> biocytin [nucleus]
- Release of biotin across the basolatral membrane (BTNTe): biotin [cytoplasm] => biotin [extracellular region]
- Biotin transport, nuclear (BTNtn): biotin [cytoplasm] <=> biotin [nucleus]
- Biotin uptake (BTNt2i): H(+) (translocated) [extracellular region] + biotin [extracellular region] <=> H(+) (translocated) [cytoplasm] + biotin [cytoplasm]. Genes: SLC16A1
- Biotin reversible transport via proton symport, mitochondria (BTNt2m): H(+) (translocated) [cytoplasm] + biotin [cytoplasm] <=> H(+) (translocated) [mitochondrion] + biotin [mitochondrion]. Genes: SLC16A1
- Biotin transport via sodium symport (BTNt3i): ATP [cytoplasm] + biotin [extracellular region] + 2 Na(+) [extracellular region] + H2O [cytoplasm] => ADP [cytoplasm] + biotin [cytoplasm] + H(+) [cytoplasm] + 2 Na(+) [cytoplasm] + phosphate [cytoplasm]. Genes: SLC5A6
- Biotin uptake (antiport) (BTNt4i): H(+) (translocated) [cytoplasm] + biotin [extracellular region] => H(+) (translocated) [extracellular region] + biotin [cytoplasm]. Genes: SLC19A3
- Butyrate transport (diffusion) (BUTt): butanoate [extracellular region] <=> butanoate [cytoplasm]. Genes: 11000_AT1 or CD36 or FABP4 or FABP5 or FABP6 or FABP7 or FABP9 or FABP3 or FABP2 or FABP1 or FABP12 or SLC27A1 or SLC27A4 or SLC27A6
- Butyrate transport via proton symport, reversible (BUTt2r): H(+) (translocated) [extracellular region] + butanoate [extracellular region] <=> H(+) (translocated) [cytoplasm] + butanoate [cytoplasm]. Genes: SLC16A1
- Butyrate mitochondrial transport via proton symport, reversible (BUTt2m): H(+) (translocated) [cytoplasm] + butanoate [cytoplasm] <=> H(+) (translocated) [mitochondrion] + butanoate [mitochondrion]. Genes: SLC16A1
- Butyrate Transport by Smct1 (BUTSMCT1): Na(+) [extracellular region] + butanoate [extracellular region] <=> Na(+) [cytoplasm] + butanoate [cytoplasm]. Genes: SLC5A8
- Beta-Tocopherol (Vit. E) transport (BVITEt): beta-tocopherol [extracellular region] => beta-tocopherol [cytoplasm]
- Benzoate transport (diffusion) (BZt): benzoate [extracellular region] <=> benzoate [cytoplasm]
- Benzene transporter, endoplasmic reticulum (BZtr): benzoate [endoplasmic reticulum] <=> benzoate [cytoplasm]
- Intracellular Transport of Benzoate (BZtm): benzoate [cytoplasm] <=> benzoate [mitochondrion]
- Transport of sebacoyl carnitine into extra cellular space (C10DCe): O-sebacoylcarnitine [cytoplasm] => O-sebacoylcarnitine [extracellular region]
- Transport of sebacoyl carnitine into cytosol (C10DCCACT): O-sebacoylcarnitine [peroxisome] <=> O-sebacoylcarnitine [cytoplasm]. Genes: SLC25A20
- Transport of L-Palmitoylcarnitine (PMTCRNtr): O-hexadecanoyl-(R)-carnitine [extracellular region] <=> O-hexadecanoyl-(R)-carnitine [cytoplasm]
- C160 transport into the mitochondria (C160CRNt): O-hexadecanoyl-(R)-carnitine [cytoplasm] <=> O-hexadecanoyl-(R)-carnitine [mitochondrion]. Genes: SLC25A20
- Passive Diffusion into Extracellular Space (HDD2CRNte): (2E)-hexadecenoylcarnitine [extracellular region] <=> (2E)-hexadecenoylcarnitine [cytoplasm]
- C161 transport into the mitochondria (C161CRN2t): (2E)-hexadecenoylcarnitine [cytoplasm] <=> (2E)-hexadecenoylcarnitine [mitochondrion]. Genes: SLC25A20
- Transport of Palmitoleoyl-Carnitine (HDCECRNtr): Hexadecenoyl carnitine [extracellular region] <=> Hexadecenoyl carnitine [cytoplasm]
- C161 transport into the mitochondria (C161CRNt): Hexadecenoyl carnitine [cytoplasm] <=> Hexadecenoyl carnitine [mitochondrion]. Genes: SLC25A20
- Transport of O-Octadecanoyl-R-Carnitine (STCRNtr): O-octadecanoyl-(R)-carnitine [extracellular region] <=> O-octadecanoyl-(R)-carnitine [cytoplasm]
- C180 transport into the mitochondria (C180CRNt): O-octadecanoyl-(R)-carnitine [cytoplasm] <=> O-octadecanoyl-(R)-carnitine [mitochondrion]. Genes: SLC25A20
- Transport of L-Oleoylcarnitine (ODECRNtr): Octadecenoyl carnitine [extracellular region] <=> Octadecenoyl carnitine [cytoplasm]
- C181 transport into the mitochondria (C181CRNt): Octadecenoyl carnitine [cytoplasm] <=> Octadecenoyl carnitine [mitochondrion]. Genes: SLC25A20
- Arachidonic acid transport into the mitochondria (C204CRNt): arachidonoyl-L-carnitine [cytoplasm] <=> arachidonoyl-L-carnitine [mitochondrion]. Genes: SLC25A20
- Fatty acid intracellular transport (C226COAtx): (4Z,7Z,10Z,13Z,16Z,19Z)-docosahexaenoyl-CoA [peroxisome] <=> (4Z,7Z,10Z,13Z,16Z,19Z)-docosahexaenoyl-CoA [cytoplasm]
- C226 transport into the mitochondria (C226CRNt): Cervonyl carnitine [cytoplasm] <=> Cervonyl carnitine [mitochondrion]
- Transport of butyryl carnitine into the extra cellular space (C4CRNe): O-butanoyl-(R)-carnitine [cytoplasm] => O-butanoyl-(R)-carnitine [extracellular region]
- Transport of Bytyrylcarnitine from Peroxisomes (C4tcx): O-butanoyl-(R)-carnitine [peroxisome] <=> O-butanoyl-(R)-carnitine [cytoplasm]. Genes: SLC25A20
- Transport of bytyrylcarnitine into mitochondrial matrix (C4tmc): O-butanoyl-(R)-carnitine [cytoplasm] <=> O-butanoyl-(R)-carnitine [mitochondrion]. Genes: SLC25A20
- Transport of succinyl carnitine into the extra cellular space (C4DCe): O-succinylcarnitine [cytoplasm] => O-succinylcarnitine [extracellular region]
- Transport of succinyl carnitine into cytosol (C4DCCACT): O-succinylcarnitine [peroxisome] <=> O-succinylcarnitine [cytoplasm]. Genes: SLC25A20
- Transport of adipoyl carnitine into the extra cellular fluid (C6DCe): O-adipoylcarnitine [cytoplasm] => O-adipoylcarnitine [extracellular region]
- Transport of adipoyl carnitine into cytosol (C6DCCACT): O-adipoylcarnitine [peroxisome] <=> O-adipoylcarnitine [cytoplasm]. Genes: SLC25A20
- Transport of octanoyl carnitine into the extra cellular space (C8CRNe): O-octanoyl-(R)-carnitine [cytoplasm] => O-octanoyl-(R)-carnitine [extracellular region]
- Transport of suberyl carnitine into the extra cellular space (C8DCe): O-octanedioylcarnitine [cytoplasm] => O-octanedioylcarnitine [extracellular region]
- Transport of suberyl carnitine into cytosol (SUBERCACT): O-octanedioylcarnitine [peroxisome] <=> O-octanedioylcarnitine [cytoplasm]. Genes: SLC25A20
- Transport of dimethylnonanoylcarnitine from peroxisomes to cytosol (C9BRxtc): O-4,8-dimethylnonanoyl-(R)-carnitine [peroxisome] <=> O-4,8-dimethylnonanoyl-(R)-carnitine [cytoplasm]. Genes: SLC25A20
- 4,8 dimethylnonanoyl crn transport (DMNONCRNt): O-4,8-dimethylnonanoyl-(R)-carnitine [cytoplasm] <=> O-4,8-dimethylnonanoyl-(R)-carnitine [mitochondrion]
- Carnitine transport peroxisome to mitochondria (CRNtx): O-4,8-dimethylnonanoyl-(R)-carnitine [peroxisome] <=> O-4,8-dimethylnonanoyl-(R)-carnitine [mitochondrion]
- Ca ATPase (CAATPS_1): Ca(2+) [cytoplasm] + ATP [cytoplasm] + H2O [cytoplasm] => ADP [cytoplasm] + Ca(2+) [extracellular region] + H(+) [cytoplasm] + phosphate [cytoplasm]. Genes: ATP2B1 or ATP2B2 or ATP2B3 or ATP2B4
- Calcium (Ca+2) transport via diffusion (extracellular to periplasm) (CA2t): Ca(2+) [extracellular region] <=> Ca(2+) [cytoplasm]
- CAMP transport (ATP-dependent) (CAMPt): ATP [cytoplasm] + 3',5'-cyclic AMP [cytoplasm] + H2O [cytoplasm] => ADP [cytoplasm] + H(+) [cytoplasm] + 3',5'-cyclic AMP [extracellular region] + phosphate [cytoplasm]. Genes: ABCC4 or ABCC11 or ABCC5
- Beta-carotene transport via diffusion (CAROtr): all-trans-beta-carotene [extracellular region] <=> all-trans-beta-carotene [cytoplasm]
- Transport of L-Carnosine by the apical PEPT1 amino acid transporters across the brush border cells of the enterocytes of the intestine and renal cells (CARPEPT1tc): H(+) (translocated) [extracellular region] + carnosine [extracellular region] => H(+) (translocated) [cytoplasm] + carnosine [cytoplasm]. Genes: SLC15A1
- Xenobiotic transport (CARVEOLte): (1S,5R)-carveol [extracellular region] <=> (1S,5R)-carveol [cytoplasm]
- Transport of Carnosine (CARNtr): carnosine [extracellular region] <=> carnosine [cytoplasm]
- Calcium / sodium antiporter (1:3), reversible (CAt7r): Ca(2+) [extracellular region] + 3 Na(+) [cytoplasm] <=> Ca(2+) [cytoplasm] + 3 Na(+) [extracellular region]. Genes: SLC8A1 or SLC8A2 or SLC8A3
- Transport of N-carbamoyl-L-aspartate (CBASPte): N-carbamoyl-L-aspartate [extracellular region] <=> N-carbamoyl-L-aspartate [cytoplasm]
- Cob(II)alamine transport, mitochondrial (CBL2tm): Vitamin B12r [cytoplasm] => Vitamin B12r [mitochondrion]. Genes: MMAA
- Carbamoyl phosphate transport, endoplasmic reticulum (CBPter): diphosphate [endoplasmic reticulum] + carbamoyl phosphate [endoplasmic reticulum] + phosphate [endoplasmic reticulum] <=> diphosphate [cytoplasm] + carbamoyl phosphate [cytoplasm] + phosphate [cytoplasm]
- Intracellular transport (CDPDAGtm): a CDP-1,2-diacyl-sn-glycerol [cytoplasm] <=> a CDP-1,2-diacyl-sn-glycerol [mitochondrion]
- Ceramide Diffusion (CRMte): Ceramide (homo sapiens) [extracellular region] <=> Ceramide (homo sapiens) [cytoplasm]
- Ceramide transport protein (CERT1rt): Ceramide (homo sapiens) [endoplasmic reticulum] <=> Ceramide (homo sapiens) [cytoplasm]. Genes: CERT1
- Ceramide transport protein (CERT1gt): Ceramide (homo sapiens) [Golgi apparatus] <=> Ceramide (homo sapiens) [cytoplasm]. Genes: CERT1
- Ceramide Transport Protei (CERT1tn): Ceramide (homo sapiens) [cytoplasm] <=> Ceramide (homo sapiens) [nucleus]
- Vesicle Transport of Glucosylceramide from Golgi to Extracellular (GLUSIDEte): Glucocerebroside (homo sapiens) [Golgi apparatus] => Glucocerebroside (homo sapiens) [extracellular region]
- HMR 0770 (HMR_0770): Glucocerebroside (homo sapiens) [extracellular region] <=> Glucocerebroside (homo sapiens) [cytoplasm]. Genes: GLTP
- Ceramide transport protein (CERT2rt): Glucocerebroside (homo sapiens) [endoplasmic reticulum] <=> Glucocerebroside (homo sapiens) [cytoplasm]. Genes: CERT1
- Ceramide transport protein (CERT2gt): Glucocerebroside (homo sapiens) [Golgi apparatus] <=> Glucocerebroside (homo sapiens) [cytoplasm]. Genes: CERT1
- HMR 0769 (HMR_0769): Glucocerebroside (homo sapiens) [lysosome] <=> Glucocerebroside (homo sapiens) [cytoplasm]
- Cys-Gly transport in via proton symport (CGLYt3_2): 2 H(+) (translocated) [extracellular region] + L-cysteinylglycine [extracellular region] => 2 H(+) (translocated) [cytoplasm] + L-cysteinylglycine [cytoplasm]. Genes: SLC15A2
- CGMP transport (ATP-dependent) (CGMPt): ATP [cytoplasm] + 3',5'-cyclic GMP [cytoplasm] + H2O [cytoplasm] => ADP [cytoplasm] + H(+) [cytoplasm] + 3',5'-cyclic GMP [extracellular region] + phosphate [cytoplasm]. Genes: ABCC4 or ABCC11 or ABCC5
- Cholate transport via bicarbonate countertransport (CHOLATEt): hydrogencarbonate [extracellular region] + cholate [cytoplasm] <=> hydrogencarbonate [cytoplasm] + cholate [extracellular region]. Genes: SLCO1A2 or SLCO1B1
- Cholate transport via sodium cotransport (CHOLATEt2): cholate [extracellular region] + 2 Na(+) [extracellular region] => cholate [cytoplasm] + 2 Na(+) [cytoplasm]. Genes: SLC10A2 or SLC10A1
- ABC bile acid transporter (CHOLATEt3): cholate [cytoplasm] + ATP [cytoplasm] + H2O [cytoplasm] => ADP [cytoplasm] + cholate [extracellular region] + H(+) [cytoplasm] + phosphate [cytoplasm]. Genes: ABCB11 or ABCC3
- Vesicular Transport (r1051): cholesterol [endoplasmic reticulum] <=> cholesterol [lysosome]
- CHOLESTTDe vesicular transport (CHOLESTTDe): cholesterol [extracellular region] <=> cholesterol [cytoplasm]
- Transport of cholesterol into the cytosol (CHSTEROLtrc): cholesterol [endoplasmic reticulum] <=> cholesterol [cytoplasm]
- HMR 1916 (HMR_1916): cholesterol [Golgi apparatus] <=> cholesterol [cytoplasm]. Genes: NPC1 or HDLBP
- Vesicular transport (r1052): cholesterol [lysosome] => cholesterol [cytoplasm]
- Cholesterol intracellular transport (CHSTEROLt3): cholesterol [cytoplasm] <=> cholesterol [mitochondrion]
- Cholesterol intracellular transport (CHSTEROLt2): cholesterol [endoplasmic reticulum] <=> cholesterol [mitochondrion]
- Cholesterol intracellular transport (CHSTEROLt1): cholesterol [lysosome] <=> cholesterol [mitochondrion]. Genes: STARD3
- Transport of Choline Phosphate (CHOLPtr): phosphocholine [extracellular region] <=> phosphocholine [cytoplasm]
- Choline phosphate intracellular transport (CHOLPtg): phosphocholine [Golgi apparatus] <=> phosphocholine [cytoplasm]
- Choline phosphate intracellular transport (CHOLPtl): phosphocholine [lysosome] <=> phosphocholine [cytoplasm]
- Choline Phosphate Intracellular Transport (CHOLPtn): phosphocholine [cytoplasm] <=> phosphocholine [nucleus]
- Choline, sodium cotransport (CHOLt4): Na(+) [extracellular region] + choline [extracellular region] <=> Na(+) [cytoplasm] + choline [cytoplasm]. Genes: SLC5A7
- ATP-binding Cassette (ABC) (r0924): cholesterol [endoplasmic reticulum] + ATP [endoplasmic reticulum] + H2O [endoplasmic reticulum] => ADP [endoplasmic reticulum] + cholesterol [extracellular region] + H(+) [endoplasmic reticulum] + phosphate [endoplasmic reticulum]. Genes: ABCG5 and ABCG8
- Cholesterol efflux (ATP depedent) (CHSTEROLt): cholesterol [cytoplasm] + ATP [cytoplasm] + H2O [cytoplasm] => ADP [cytoplasm] + cholesterol [extracellular region] + H(+) [cytoplasm] + phosphate [cytoplasm]. Genes: ABCA1 or (ABCG5 and ABCG8)
- Cholesterol efflux (ATP depedent), golgi (CHSTEROLtg): cholesterol [Golgi apparatus] + ATP [cytoplasm] + H2O [cytoplasm] => ADP [cytoplasm] + cholesterol [cytoplasm] + H(+) [cytoplasm] + phosphate [cytoplasm]. Genes: ABCA1
- Amino Acid-Polyamine-Organocation (APC) (r0817): L-citrulline [extracellular region] <=> L-citrulline [cytoplasm]. Genes: SLC7A2
- Citrulline transport via diffusion, mitochondria (CITRtm): L-citrulline [cytoplasm] <=> L-citrulline [mitochondrion]. Genes: SLC25A2 or SLC25A15
- Citrate reversible transport via symport (CITt2r): H(+) (translocated) [extracellular region] + citrate [extracellular region] <=> H(+) (translocated) [cytoplasm] + citrate [cytoplasm]
- Citrate transport via sodium symport (CITt4_1): citrate [extracellular region] + Na(+) [extracellular region] => citrate [cytoplasm] + Na(+) [cytoplasm]. Genes: SLC13A5 or SLC25A1
- Citrate transport via sodium symport (CITt4_2): citrate [extracellular region] + 2 Na(+) [extracellular region] <=> citrate [cytoplasm] + 2 Na(+) [cytoplasm]. Genes: SLC13A2
- Citrate transport via sodium symport (1:3) (CITt4_3): citrate [extracellular region] + 3 Na(+) [extracellular region] => citrate [cytoplasm] + 3 Na(+) [cytoplasm]. Genes: SLC7A6 or SLC13A3
- Citrate transport via sodium symport (CITt4_4): citrate [extracellular region] + 4 Na(+) [extracellular region] <=> citrate [cytoplasm] + 4 Na(+) [cytoplasm]. Genes: SLC13A5
- Mitochondrial Carrier (MC) (r0915): citrate [cytoplasm] + succinate [mitochondrion] <=> citrate [mitochondrion] + succinate [cytoplasm]. Genes: SLC25A1
- Citrate transport mitochondrial (CITtam): citrate [cytoplasm] + (S)-malate [mitochondrion] <=> citrate [mitochondrion] + (S)-malate [cytoplasm]. Genes: SLC25A1
- Citrate transport mitochondrial (CITtbm): citrate [cytoplasm] + phosphoenolpyruvate [mitochondrion] <=> citrate [mitochondrion] + phosphoenolpyruvate [cytoplasm]. Genes: SLC25A1
- Citrate transport mitochondrial (CITtcm): citrate [cytoplasm] + isocitrate(3-) [mitochondrion] <=> citrate [mitochondrion] + isocitrate(3-) [cytoplasm]. Genes: SLC25A1
- Citratetransporter,mitochondrial (HMR_4957): citrate [mitochondrion] => citrate [cytoplasm]
- Chloride transport via formate countertransport (CLFORtex): 2 formate [cytoplasm] + chloride [extracellular region] => 2 formate [extracellular region] + chloride [cytoplasm]. Genes: SLC26A4
- Chloride transport via formate countertransport (2:1) (CLFORtex2): formate [cytoplasm] + 2 chloride [extracellular region] => formate [extracellular region] + 2 chloride [cytoplasm]. Genes: SLC26A6
- Chloride transport via bicarbonate countertransport (2:1) (CLHCO3tex2): hydrogencarbonate [cytoplasm] + 2 chloride [extracellular region] => hydrogencarbonate [extracellular region] + 2 chloride [cytoplasm]. Genes: SLC26A6
- Chloride transport via bicarbonate countertransport (CLHCOtex): 2 hydrogencarbonate [cytoplasm] + chloride [extracellular region] => 2 hydrogencarbonate [extracellular region] + chloride [cytoplasm]. Genes: SLC26A7 or SLC26A9 or SLC26A2 or SLC26A8
- Chloride transport via hydroxide countertransport (2:1) (CLOHtex2): H(+) (translocated) [extracellular region] + 2 chloride [extracellular region] + H2O [cytoplasm] => H(+) (translocated) [cytoplasm] + 2 chloride [cytoplasm] + H2O [extracellular region]. Genes: SLC26A6
- Chloride transport via oxalate countertransport (2:1) (CLOXAtex2): oxalate [cytoplasm] + 2 chloride [extracellular region] => oxalate [extracellular region] + 2 chloride [cytoplasm]. Genes: SLC26A6
- Fatty acid intracellular transport (CLPNDCOAtx): (7Z,10Z,13Z,16Z,19Z)-docosapentaenoyl-CoA [peroxisome] <=> (7Z,10Z,13Z,16Z,19Z)-docosapentaenoyl-CoA [cytoplasm]
- Transport into the mitochondria (carnitine) (CLPNDCRNt): (4E,7E,10E,13E,16E,19E)-docosahexaenoylcarnitine [cytoplasm] <=> (4E,7E,10E,13E,16E,19E)-docosahexaenoylcarnitine [mitochondrion]. Genes: SLC25A20
- Fatty acid transport via diffusion (CLPNDt): (7Z,10Z,13Z,16Z,19Z)-docosapentaenoate [extracellular region] <=> (7Z,10Z,13Z,16Z,19Z)-docosapentaenoate [cytoplasm]
- Major Facilitator(MFS) (Clt): chloride [extracellular region] <=> chloride [cytoplasm]. Genes: CFTR
- CMP-Sia Golgi transport via CMP antiport (CMPACNAtg): CMP [Golgi apparatus] + CMP-N-acetyl-beta-neuraminate [cytoplasm] <=> CMP [cytoplasm] + CMP-N-acetyl-beta-neuraminate [Golgi apparatus]. Genes: SLC35A1
- CO2 transporter via diffusion (CO2t): CO2 [extracellular region] <=> CO2 [cytoplasm]
- CO2 endoplasmic reticular transport via diffusion (CO2ter): CO2 [endoplasmic reticulum] <=> CO2 [cytoplasm]
- CO2 peroxisomal transport (CO2tp): CO2 [peroxisome] <=> CO2 [cytoplasm]
- CO2 Golgi transport (CO2tg): CO2 [Golgi apparatus] <=> CO2 [cytoplasm]
- CO2 transport diffusion mitochondrial (CO2tm): CO2 [cytoplasm] <=> CO2 [mitochondrion]
- COA transporter, endoplasmic reticulum (COAtr): CoA [endoplasmic reticulum] <=> CoA [cytoplasm]
- Coenzyme A transport, peroxisomal (COAtp): CoA [peroxisome] <=> CoA [cytoplasm]
- CoA transport in Golgi via diffusion (COAtg): CoA [Golgi apparatus] <=> CoA [cytoplasm]
- CoA transport in lysosome via diffusion (COAtl): CoA [lysosome] <=> CoA [cytoplasm]
- CoA transporter mitochondrial irreversible (COAtim): CoA [cytoplasm] <=> CoA [mitochondrion]. Genes: SLC25A16
- Coenzyme A transport nuclear (COAtn): CoA [cytoplasm] <=> CoA [nucleus]
- Xenobiotic transport (COUMARINte): coumarin [extracellular region] <=> coumarin [cytoplasm]
- CREATt4 LPAREN 2 RPAREN r (CREATt4_2_r): 2 Na(+) [extracellular region] + creatine [extracellular region] <=> 2 Na(+) [cytoplasm] + creatine [cytoplasm]. Genes: 386757_AT1 or SLC6A8
- Neurotransmitter:Sodium Symporter (NSS) (r0942): creatine [extracellular region] <=> creatine [cytoplasm]. Genes: SLC6A8
- Creatine transport to/from mitochondria via diffusion (CREATtmdiffir): creatine [cytoplasm] => creatine [mitochondrion]
- P-Cresol Uptake into the Liver (PCRESOLup): 4-methylphenol [extracellular region] => 4-methylphenol [cytoplasm]
- Crmp hs transport (CRMPte): an N-acylsphing-4-enine 1-phosphate [extracellular region] <=> an N-acylsphing-4-enine 1-phosphate [cytoplasm]
- Mitochondrial Carrier (MC) (r0995): (R)-carnitine [endoplasmic reticulum] + O-acetyl-(R)-carnitine [cytoplasm] <=> (R)-carnitine [cytoplasm] + O-acetyl-(R)-carnitine [endoplasmic reticulum]. Genes: SLC25A20
- Carnitine acetylcarnitine carrier peroxisomal (CRNCARtp): (R)-carnitine [cytoplasm] + O-acetyl-(R)-carnitine [peroxisome] => (R)-carnitine [peroxisome] + O-acetyl-(R)-carnitine [cytoplasm]. Genes: CRAT
- Carnithine acetylcarnithine carrier mitochondrial (CRNCARtm): (R)-carnitine [cytoplasm] + O-acetyl-(R)-carnitine [mitochondrion] <=> (R)-carnitine [mitochondrion] + O-acetyl-(R)-carnitine [cytoplasm]. Genes: SLC25A20
- L carnitine reversible transport (CRNt): (R)-carnitine [extracellular region] <=> (R)-carnitine [cytoplasm]. Genes: SLC22A5
- Active transport (r0002): (R)-carnitine [endoplasmic reticulum] <=> (R)-carnitine [cytoplasm]
- Carnitine transport into peroxsiome (CRNtp): (R)-carnitine [peroxisome] <=> (R)-carnitine [cytoplasm]
- L carnitine transport out of mitochondria via diffusion (CRNtim): (R)-carnitine [cytoplasm] <=> (R)-carnitine [mitochondrion]. Genes: SLC25A20
- L-carnitine outward transport (H+ antiport) (CRNtHa): H(+) (translocated) [extracellular region] + (R)-carnitine [cytoplasm] => H(+) (translocated) [cytoplasm] + (R)-carnitine [extracellular region]. Genes: SLC22A4
- L-carnitine inward transport by Na+ symport (CRNtuNa): (R)-carnitine [extracellular region] + Na(+) [extracellular region] => (R)-carnitine [cytoplasm] + Na(+) [cytoplasm]. Genes: SLC22A5
- Cortisol transport (CRTSLt): cortisol [extracellular region] <=> cortisol [cytoplasm]
- Cortisol intracellular transport (CRTSLtr): cortisol [endoplasmic reticulum] <=> cortisol [cytoplasm]
- Cortisol intracellular transport (CRTSLtm): cortisol [cytoplasm] <=> cortisol [mitochondrion]
- Corticosterone transport (CRTSTRNt): corticosterone [extracellular region] <=> corticosterone [cytoplasm]
- Corticosterone intracellular transport (CRTSTRNtm): corticosterone [cytoplasm] <=> corticosterone [mitochondrion]
- Fatty acid transport via diffusion (CRVNCtr): (4Z,7Z,10Z,13Z,16Z,19Z)-docosahexaenoate [extracellular region] <=> (4Z,7Z,10Z,13Z,16Z,19Z)-docosahexaenoate [cytoplasm]
- Intracellular Transport of Cervonic Acid, C22:6 N-3 (CRVNCtl): (4Z,7Z,10Z,13Z,16Z,19Z)-docosahexaenoate [lysosome] <=> (4Z,7Z,10Z,13Z,16Z,19Z)-docosahexaenoate [cytoplasm]
- Cytosine transport via facilated diffusion (CSNt): cytosine [extracellular region] <=> cytosine [cytoplasm]. Genes: SLC29A2
- Chondroitin sulfate A transport, golgi to extracellular (CSPG_At): Chondroitin sulfate A (GalNAc4S-GlcA) proteoglycan [Golgi apparatus] => Chondroitin sulfate A (GalNAc4S-GlcA) proteoglycan [extracellular region]
- Chondroitin sulfate A transport, extracellular to lysosome (CSPG_Atly): Chondroitin sulfate A (GalNAc4S-GlcA) proteoglycan [extracellular region] => Chondroitin sulfate A (GalNAc4S-GlcA) proteoglycan [lysosome]
- Chondroitin sulfate B transport, golgi to extracellular (CSPG_Bt): Chondroitin sulfate B / dermatan sulfate (IdoA2S-GalNAc4S) proteoglycan [Golgi apparatus] => Chondroitin sulfate B / dermatan sulfate (IdoA2S-GalNAc4S) proteoglycan [extracellular region]
- Chondroitin sulfate B transport, extracellular to lysosome (CSPG_Btly): Chondroitin sulfate B / dermatan sulfate (IdoA2S-GalNAc4S) proteoglycan [extracellular region] => Chondroitin sulfate B / dermatan sulfate (IdoA2S-GalNAc4S) proteoglycan [lysosome]
- Chondroitin sulfate C transport, golgi to extracellular (CSPG_Ct): Chondroitin sulfate C (GalNAc6S-GlcA) proteoglycan [Golgi apparatus] => Chondroitin sulfate C (GalNAc6S-GlcA) proteoglycan [extracellular region]
- Chondroitin sulfate C transport, extracellular to lysosome (CSPG_Ctly): Chondroitin sulfate C (GalNAc6S-GlcA) proteoglycan [extracellular region] => Chondroitin sulfate C (GalNAc6S-GlcA) proteoglycan [lysosome]
- Chondroitin sulfate D transport, golgi to extracellular (CSPG_Dt): Chondroitin sulfate D (GlcNAc6S-GlcA2S) proteoglycan [Golgi apparatus] => Chondroitin sulfate D (GlcNAc6S-GlcA2S) proteoglycan [extracellular region]
- Chondroitin sulfate D transport, extracellular to lysosome (CSPG_Dtly): Chondroitin sulfate D (GlcNAc6S-GlcA2S) proteoglycan [extracellular region] => Chondroitin sulfate D (GlcNAc6S-GlcA2S) proteoglycan [lysosome]
- Chondroitin sulfate E transport, golgi to extracellular (CSPG_Et): Chondroitin sulfate E (GalNAc4,6diS-GlcA) proteoglycan [Golgi apparatus] => Chondroitin sulfate E (GalNAc4,6diS-GlcA) proteoglycan [extracellular region]
- Chondroitin sulfate E transport, extracellular to lysosome (CSPG_Etly): Chondroitin sulfate E (GalNAc4,6diS-GlcA) proteoglycan [extracellular region] => Chondroitin sulfate E (GalNAc4,6diS-GlcA) proteoglycan [lysosome]
- Cyanide transport via diffusion (extracellular to cytosol) (CYANt): hydrogen cyanide [extracellular region] <=> hydrogen cyanide [cytoplasm]
- Cyanide transport via diffusion (mitochondrial) (CYANtm): hydrogen cyanide [cytoplasm] <=> hydrogen cyanide [mitochondrion]
- L-alanine/L-cysteine Na-dependent exchange (Cys-L in) (CYSALANaEx): L-alanine [cytoplasm] + Na(+) [extracellular region] + L-cysteine [extracellular region] => L-alanine [extracellular region] + Na(+) [cytoplasm] + L-cysteine [cytoplasm]. Genes: SLC1A5 or SLC1A4
- L-cysteine/L-asparagine Na-dependent exchange (Cys-L in) (CYSASNNaEx): L-asparagine [cytoplasm] + Na(+) [extracellular region] + L-cysteine [extracellular region] => L-asparagine [extracellular region] + Na(+) [cytoplasm] + L-cysteine [cytoplasm]. Genes: SLC1A5
- Transport of L-Cysteine into the intestinal cells by ATB0 transporter (CYSATB0tc): 2 Na(+) [extracellular region] + chloride [extracellular region] + L-cysteine [extracellular region] => 2 Na(+) [cytoplasm] + chloride [cytoplasm] + L-cysteine [cytoplasm]. Genes: SLC6A14
- L-cysteine/L-glutamine Na-dependent exchange (Cys-L in) (CYSGLNNaEx): Na(+) [extracellular region] + L-glutamine [cytoplasm] + L-cysteine [extracellular region] => Na(+) [cytoplasm] + L-glutamine [extracellular region] + L-cysteine [cytoplasm]. Genes: SLC1A5
- L-cysteine/L-glutamine reversible exchanger (CYSGLUexR): L-glutamine [extracellular region] + L-cysteine [cytoplasm] <=> L-glutamine [cytoplasm] + L-cysteine [extracellular region]. Genes: (SLC3A2 and SLC7A10) or (SLC3A2 and SLC7A5)
- L-cysteine/glycine exchanger (CYSGLYex): glycine [extracellular region] + L-cysteine [cytoplasm] <=> glycine [cytoplasm] + L-cysteine [extracellular region]. Genes: (SLC3A2 and SLC7A10) or (SLC3A2 and SLC7A8)
- Transport of L-Cysteine into the cell and efflux of L-Phenylalanine out of the cell by LAT2 on the basolateral surfaces of kidney and intestine and Amino Acid-Polyamine-Organocation (APC) (CYSPHELAT2tc): L-cysteine [extracellular region] + L-phenylalanine [cytoplasm] <=> L-cysteine [cytoplasm] + L-phenylalanine [extracellular region]. Genes: SLC7A5
- L-serine/L-cysteine Na-dependent exchange (Cys-L in) (CYSSERNaEx): Na(+) [extracellular region] + L-serine [cytoplasm] + L-cysteine [extracellular region] => Na(+) [cytoplasm] + L-serine [extracellular region] + L-cysteine [cytoplasm]. Genes: SLC1A5 or SLC1A4
- Transport of L-Cysteine into the cell coupled with co-transport with Sodium and counter transport with proton by SNAT5 transporter. (CYSSNAT5tc): H(+) (translocated) [extracellular region] + Na(+) [cytoplasm] + L-cysteine [cytoplasm] <=> H(+) (translocated) [cytoplasm] + Na(+) [extracellular region] + L-cysteine [extracellular region]. Genes: SLC38A5
- Transport of L-Cystine into the cell in exchange for L-Alanine by b0,+AT transporter at the apical surfaces of the membranes of small intestine and renal cells. (CYSTALArBATtc): L-alanine [cytoplasm] + L-cystine [extracellular region] => L-alanine [extracellular region] + L-cystine [cytoplasm]. Genes: SLC7A9 and SLC3A1
- L-cystine/L-glutamate exchanger (CYSTGLUex): L-cystine [extracellular region] + L-glutamate [cytoplasm] => L-cystine [cytoplasm] + L-glutamate [extracellular region]. Genes: SLC3A2 and SLC7A11
- L-cysteine/L-threonine Na-dependent exchange (Cys-L in) (CYSTHRNaEx): L-threonine [cytoplasm] + Na(+) [extracellular region] + L-cysteine [extracellular region] => L-threonine [extracellular region] + Na(+) [cytoplasm] + L-cysteine [cytoplasm]. Genes: SLC1A5 or SLC1A4
- Transport of L-Cystine into the cell in exchange for L-Leucine by b0,+AT transporter at the apical surfaces of the membranes of small intestine and renal cells. (CYSTLEUrBATtc): L-leucine [cytoplasm] + L-cystine [extracellular region] => L-leucine [extracellular region] + L-cystine [cytoplasm]. Genes: SLC7A9 and SLC3A1
- L-cystine/glycine exchanger (cystine in) (CYSTSERex): L-cystine [extracellular region] + L-serine [cytoplasm] => L-cystine [cytoplasm] + L-serine [extracellular region]. Genes: SLC7A9 and SLC3A1
- L-cysteine reversible transport via sodium symport (CYSt4): Na(+) [extracellular region] + L-cysteine [extracellular region] => Na(+) [cytoplasm] + L-cysteine [cytoplasm]. Genes: (ACE2 and SLC6A19) or (CLTRN and SLC6A19) or SLC6A14 or SLC38A2
- L-cysteine transport via diffusion (extracellular to cytosol) (CYStec): L-cysteine [extracellular region] <=> L-cysteine [cytoplasm]. Genes: SLC43A2
- Transport reaction (r1437): L-cysteine [cytoplasm] => L-cysteine [mitochondrion]
- Cytidine transport (1:2 Na/cytd cotransport) (CYTDt5): cytidine [extracellular region] + 2 Na(+) [extracellular region] => cytidine [cytoplasm] + 2 Na(+) [cytoplasm]. Genes: SLC28A3
- Transport of q10 (Coqe): ubiquinone-10 [extracellular region] <=> ubiquinone-10 [cytoplasm]
- Transport of ubiquinone into mitochondria (q10tm): ubiquinone-10 [cytoplasm] <=> ubiquinone-10 [mitochondrion]
- Deoxyadenosine transport via diffusion (DADNt4): 2'-deoxyadenosine [extracellular region] <=> 2'-deoxyadenosine [cytoplasm]. Genes: SLC29A2
- Diacylglycerol Transport (DAGt): Diacylglycerol (homo sapiens) [extracellular region] <=> Diacylglycerol (homo sapiens) [cytoplasm]
- Diacylglycerol ER export (DAG_HSter): Diacylglycerol (homo sapiens) [endoplasmic reticulum] => Diacylglycerol (homo sapiens) [cytoplasm]
- Diacylglycerol Golgi Export (DAG_HStg): Diacylglycerol (homo sapiens) [Golgi apparatus] => Diacylglycerol (homo sapiens) [cytoplasm]
- HMR 9674 (HMR_9674): Diacylglycerol (homo sapiens) [nucleus] => Diacylglycerol (homo sapiens) [cytoplasm]
- D-alanine transport via proton symport (DALAt2r): H(+) (translocated) [extracellular region] + D-alanine [extracellular region] <=> H(+) (translocated) [cytoplasm] + D-alanine [cytoplasm]. Genes: SLC36A1
- Deoxynucleotide carrier (datp), mitochondrial (DNDPt7m): dATP [cytoplasm] + dADP [mitochondrion] => dATP [mitochondrion] + dADP [cytoplasm]. Genes: SLC25A19
- Transport of dATP into mitochondria (DATPtm_cho): dATP [cytoplasm] => dATP [mitochondrion]
- DATP diffusion in nucleus (DATPtn): dATP [cytoplasm] <=> dATP [nucleus]
- Transport of Decanoate (n-C10:0) into the cell by diffusion (DCATDc): decanoate [extracellular region] <=> decanoate [cytoplasm]. Genes: SLC27A2
- Transport of Decanoate (n-C10:0) into the E.R. by diffusion (DCATDr): decanoate [endoplasmic reticulum] <=> decanoate [cytoplasm]
- Transport of dCMP (DCMPtr): dCMP [extracellular region] <=> dCMP [cytoplasm]
- DCMPtm (DCMPtm): dCMP [cytoplasm] <=> dCMP [mitochondrion]
- Fatty acid intracellular transport (DCSPTN1COAtx): (4Z,7Z,10Z,13Z,16Z)-docosapentaenoyl-CoA [peroxisome] <=> (4Z,7Z,10Z,13Z,16Z)-docosapentaenoyl-CoA [cytoplasm]
- Transport of docosapentenoylcoa into peroxisomes. (DCSPTN1COAtxc): (4Z,7Z,10Z,13Z,16Z)-docosapentaenoyl-CoA [cytoplasm] + ATP [cytoplasm] + H2O [cytoplasm] => (4Z,7Z,10Z,13Z,16Z)-docosapentaenoyl-CoA [peroxisome] + ADP [cytoplasm] + H(+) [cytoplasm] + phosphate [cytoplasm]. Genes: ABCD1 and ABCD2
- Transport into the mitochondria (carnitine) (DCSPTN1CRNt): (4E,7E,10E,13E,16E)-docosapentaenoylcarnitine [cytoplasm] <=> (4E,7E,10E,13E,16E)-docosapentaenoylcarnitine [mitochondrion]. Genes: SLC25A20
- Fatty acid transport via diffusion (DCSPTN1t): (4Z,7Z,10Z,13Z,16Z)-docosapentaenoate [extracellular region] <=> (4Z,7Z,10Z,13Z,16Z)-docosapentaenoate [cytoplasm]
- Deoxynucleotide carrier (dctp), mitochondrial (DNDPt51m): dCTP [cytoplasm] + dCDP [mitochondrion] => dCTP [mitochondrion] + dCDP [cytoplasm]. Genes: SLC25A19
- Transport of dCTP into mitochondria (DCTPtm_cho): dCTP [cytoplasm] => dCTP [mitochondrion]
- DCTP diffusion in nucleus (DCTPtn): dCTP [cytoplasm] <=> dCTP [nucleus]
- Deoxycytidine transport via diffusion (DCYTt): 2'-deoxycytidine [extracellular region] <=> 2'-deoxycytidine [cytoplasm]. Genes: SLC29A2
- Deoxycytidine facilated transport in mitochondria (DCYTtm): 2'-deoxycytidine [cytoplasm] <=> 2'-deoxycytidine [mitochondrion]. Genes: SLC29A1 or SLC29A2
- HMR 8476 (HMR_8476): 2'-deoxycytidine [cytoplasm] <=> 2'-deoxycytidine [nucleus]. Genes: SLC29A1 or SLC29A2
- Proposed Fatty Acid Transporter (FAT) (r2444): dodecanoate [extracellular region] <=> dodecanoate [cytoplasm]. Genes: SLC27A2
- Transport of 3-hydroxydodecanoyl carnitine into extra cellular space (DDCRNe): 3-hydroxydodecanoylcarnitine [cytoplasm] => 3-hydroxydodecanoylcarnitine [extracellular region]
- DEBRISOQUINEt (DEBRISOQUINEt): debrisoquin [extracellular region] <=> debrisoquin [cytoplasm]. Genes: SLC22A2

Group: transport reactions (part 21 of 22)
